# Lipid metabolism > lipid degradation > fatty acid degradation > core beta-oxidation

Organism: Acer truncatum
Source: MapMan bin assignment (PLAZA 5.0)

Lipid metabolism > lipid degradation > fatty acid degradation > core beta-oxidation > acyl CoA oxidase (ACX) (3):
Atru.chr8.2601, Atru.chr4.128, Atru.chr6.2845

Lipid metabolism > lipid degradation > fatty acid degradation > core beta-oxidation > multifunctional enzyme (MFP) (2):
Atru.chr6.1994, Atru.chr7.1369

Lipid metabolism > lipid degradation > fatty acid degradation > core beta-oxidation > 3-ketoacyl-CoA thiolase (KAT) (2):
- Atru.chr4.1777
- Atru.chr5.1871

Identifier: 5.7.3.2
Parent bin: Lipid metabolism > lipid degradation > fatty acid degradation
Child terms with annotated genes: Lipid metabolism > lipid degradation > fatty acid degradation > core beta-oxidation > acyl CoA oxidase (ACX) (3); Lipid metabolism > lipid degradation > fatty acid degradation > core beta-oxidation > multifunctional enzyme (MFP) (2); Lipid metabolism > lipid degradation > fatty acid degradation > core beta-oxidation > 3-ketoacyl-CoA thiolase (KAT) (2)
